Protein homeostasis > protein quality control > ER Quality Control (ERQC) machinery > BiP chaperone system > ERdj3B-BiP-SDF2 chaperone complex
Triticum turgidum, MapMan bin assignment (PLAZA 5.0)

Identifier: 19.1.1.2.1
Parent bin: Protein homeostasis > protein quality control > ER Quality Control (ERQC) machinery > BiP chaperone system
Child terms with annotated genes: Protein homeostasis > protein quality control > ER Quality Control (ERQC) machinery > BiP chaperone system > ERdj3B-BiP-SDF2 chaperone complex > chaperone component BiP (6); Protein homeostasis > protein quality control > ER Quality Control (ERQC) machinery > BiP chaperone system > ERdj3B-BiP-SDF2 chaperone complex > co-chaperone component ERdj3a (2); Protein homeostasis > protein quality control > ER Quality Control (ERQC) machinery > BiP chaperone system > ERdj3B-BiP-SDF2 chaperone complex > component SDF2 (3)

Protein homeostasis > protein quality control > ER Quality Control (ERQC) machinery > BiP chaperone system > ERdj3B-BiP-SDF2 chaperone complex > chaperone component BiP (6):
TRITD1Bv1G063270, TRITD7Bv1G193040, TRITD1Av1G054830, TRITD7Av1G243980, TRITD1Bv1G063310, TRITD1Av1G054820

Protein homeostasis > protein quality control > ER Quality Control (ERQC) machinery > BiP chaperone system > ERdj3B-BiP-SDF2 chaperone complex > co-chaperone component ERdj3a (2):
TRITD1Bv1G053460, TRITD1Av1G040850

Protein homeostasis > protein quality control > ER Quality Control (ERQC) machinery > BiP chaperone system > ERdj3B-BiP-SDF2 chaperone complex > component SDF2 (3):
TRITD7Av1G050910, TRITD7Av1G175880, TRITD7Bv1G025330
